Organism: Oleiphilus messinensis. Proteins placed by automatic annotation (unreviewed entries).

Sub-pathway: L-glutamate from L-proline
Step 2 of 2: L-glutamate gamma-semialdehyde dehydrogenase (EC 1.2.1.88); proline dehydrogenase (EC 1.5.5.2). Genes: OLMES_3049 (A0A1Y0I9A1)
  L-glutamate 5-semialdehyde + NAD(+) + H2O = L-glutamate + NADH + 2 H(+) [RHEA:30235]
  L-proline + a quinone = (S)-1-pyrroline-5-carboxylate + a quinol + H(+) [RHEA:23784]

Pathway: L-proline degradation into L-glutamate (amino-acid degradation) in Oleiphilus messinensis.
